Organism: Homo sapiens
Evidence: text mining, prediction, high-throughput screens or automatic expansion of pathway diagrams; not curated as such by hand

Text-mined or predicted regulation:
1. Transcription factors without a cited paper, each regulates transcription of [this gene product]: CTCF, EGR1, FOS, SOX2, ZNF263 [PAZAR, DoRothEA confidence D]; ZNF589 [ReMap, DoRothEA confidence D]

Target: IGLV3-21
Identifier: P80748
Protein name: Immunoglobulin lambda variable 3-21